Organism: Parafrankia colletiae. Proteins placed by automatic annotation (unreviewed entries).

Sub-pathway: phenylpyruvate from prephenate
Step 1 of 1: prephenate dehydratase (EC 4.2.1.51). Genes: CC117_13080 (A0A1S1R2Q9), CC117_01720 (A0A1S1RI35)
  prephenate + H(+) = 3-phenylpyruvate + CO2 + H2O [RHEA:21648]

Pathway: L-phenylalanine biosynthesis (amino-acid biosynthesis) in Parafrankia colletiae.
